Organism: Desulfolutivibrio sulfodismutans. Proteins placed by automatic annotation (unreviewed entries).

Sub-pathway: IMP from hypoxanthine
Step 1 of 1: hypoxanthine phosphoribosyltransferase (EC 2.4.2.8). Genes: hpt (G3N56_12025, A0A7K3NNQ4)
  GMP + diphosphate = guanine + 5-phospho-alpha-D-ribose 1-diphosphate [RHEA:25424]
  IMP + diphosphate = hypoxanthine + 5-phospho-alpha-D-ribose 1-diphosphate [RHEA:17973]

Pathway: IMP biosynthesis via salvage pathway (purine metabolism) in Desulfolutivibrio sulfodismutans.
